# CNTN1
Organism: Sus scrofa

Ligands in cell-cell communication lists:
1. CNTN2: listed by ConnectomeDB2025; inferred from the human pair; PMID 12139915
2. L1CAM: listed by ConnectomeDB2025; inferred from the human pair; PMID 7595520
3. NCAM1: listed by ConnectomeDB2025; inferred from the human pair; PMID 12139915
4. PTPRZ1: listed by ConnectomeDB2025; inferred from the human pair; PMID 10103110, 20133774, 21969550, 7628014
5. TNC (Tenascin): listed by ConnectomeDB2025; inferred from the human pair; PMID 10103110
6. TNR: listed by ConnectomeDB2025; inferred from the human pair; PMID 16899820